Organism: Panstrongylus megistus. Proteins placed by automatic annotation (unreviewed entries).

Member: L-serine-phosphatidylethanolamine phosphatidyltransferase (EC 2.7.8.29). Genes: A0A069DZ09
  a 1,2-diacyl-sn-glycero-3-phosphoethanolamine + L-serine = a 1,2-diacyl-sn-glycero-3-phospho-L-serine + ethanolamine [RHEA:27606]

Pathway: phosphatidylserine biosynthesis (phospholipid metabolism) in Panstrongylus megistus.
